Organism: Physcomitrium patens
Source: MapMan bin assignment (PLAZA 5.0)

Genes assigned to this bin (1):
- LOC112274390 (succinate dehydrogenase subunit 5, mitochondrial)

MapMan bin: Cellular respiration > tricarboxylic acid cycle > succinate dehydrogenase complex > components > component SDH5
Identifier: 2.3.6.1.5
Parent bin: Cellular respiration > tricarboxylic acid cycle > succinate dehydrogenase complex > components
